One subsystem of EMBL GEMs Filimonas lacunae DSM 21054, a genome-scale metabolic model of Filimonas lacunae DSM 21054: 11 reactions and 13 genes.
The model file names no subsystems; reactions are grouped by the subsystem or pathway that their identifiers have in BiGG, VMH, KEGG or MetaCyc, so a group may be only a fragment of its pathway.

1. Aconitase, EC 4.2.1.3
   Citrate <=> Isocitrate  (cytosol)
   Genes: WP_076380369.1 or WP_076382135.1 or WP_076382327.1

2. Aconitase (half-reaction B, Isocitrate hydro-lyase), EC 4.2.1.3
   Cis-Aconitate + H2O <=> Isocitrate  (cytosol)
   Genes: WP_076380369.1 or WP_076382327.1

3. Isocitrate dehydrogenase (NADP), EC 1.1.1.42
   Isocitrate + Nicotinamide adenine dinucleotide phosphate <=> 2-Oxoglutarate + CO2 + Nicotinamide adenine dinucleotide phosphate - reduced  (cytosol)
   Genes: WP_076382166.1

4. 2 oxoglutarate decarboxylase, EC 4.1.1.71
   2-Oxoglutarate + H+ => CO2 + Succinic semialdehyde  (cytosol)
   Genes: WP_076382067.1

5. Aconitase (half-reaction A, Citrate hydro-lyase), EC 4.2.1.3
   Citrate <=> Cis-Aconitate + H2O  (cytosol)
   Genes: WP_076380369.1 or WP_076382327.1

6. Oxoglutarate dehydrogenase (dihydrolipoamide S-succinyltransferase), EC 2.3.1.61
   Coenzyme A + S Succinyldihydrolipoamide => Succinyl-CoA + Dihydrolipoamide  (cytosol)
   Genes: WP_076382049.1 or WP_076382066.1

7. Succinyl-CoA synthetase (ADP-forming), EC 6.2.1.5
   ATP + Coenzyme A + Succinate <=> ADP + Phosphate + Succinyl-CoA  (cytosol)
   Genes: WP_076374831.1 and WP_076382569.1

8. Fumarase, EC 4.2.1.2
   Fumarate + H2O <=> L-Malate  (cytosol)
   Genes: WP_076375225.1

9. Malate dehydrogenase, EC 1.1.1.37
   L-Malate + Nicotinamide adenine dinucleotide <=> H+ + Nicotinamide adenine dinucleotide - reduced + Oxaloacetate  (cytosol)
   Genes: WP_076374585.1 or WP_076381995.1

10. Malate dehydrogenase (ubiquinone 8 as acceptor)
   L-Malate + Ubiquinone-8 => Oxaloacetate + Ubiquinol-8  (cytosol)
   Genes: WP_076380326.1

11. Malate dehydrogenase (menaquinone 8 as acceptor)
   L-Malate + Menaquinone 8 => Menaquinol 8 + Oxaloacetate  (cytosol)
   Genes: WP_076380326.1

Subsystem: Citric Acid Cycle